A KEGG organism pathway
Organism: Physeter macrocephalus (sperm whale) (Eukaryotes > Animals > Mammals > Artiodactyla)
Projected from a reference pathway through KEGG orthologs, so not all of it need apply to this organism.

Interactions and regulation (reference wiring, genes placed by orthology):
* Key: -> activation, -| inhibition, => induced expression, =| repressed expression, --- binding, -+- dissociation, ..> indirect effect, -/- lost interaction, ... state change.
* PTPRC -> HCK/LYN (dephosphorylation)
* HCK/LYN -> 112062432 [FCGR2A]; 102990877 [FCGR3]; GAB2 (phosphorylation)
* GAB2 --- PIK3CB group (PIK3CB, PIK3CD, PIK3CA, PIK3R3, PIK3R1, PIK3R2)
* PIK3CB group -> PLCG1/PLCG2 (binding/association)
* PIK3CB group -> the complex of DNM2/114484958 [DNM2] + AMPH/BIN1/102982526 [AMPH] (indirect effect)
* PIK3CB group -> Phosphatidylinositol-3,4,5-trisphosphate
* Phosphatidylinositol-3,4,5-trisphosphate --- PLCG1/PLCG2
* Phosphatidylinositol-3,4,5-trisphosphate -> PLD2/PLD1; AKT3/AKT1/102990087 [AKT]
* Phosphatidylinositol-3,4,5-trisphosphate -> MYO10 (indirect effect)
* AKT3/AKT1/102990087 [AKT] -> RPS6KB2/RPS6KB1
* PLCG1/PLCG2 -> D-myo-Inositol 1,4,5-trisphosphate; Diacylglycerol
* Diacylglycerol -> PRKCD/PRKCE
* PRKCD/PRKCE -| MARCKS/MARCKSL1 (phosphorylation)
* PRKCD/PRKCE -> RAF1
* RAF1 -> MAP2K1 (phosphorylation)
* MAP2K1 -> MAPK1/MAPK3 (phosphorylation)
* MAPK1/MAPK3 -> PLA2G4D group (PLA2G4D, PLA2G4F, PLA2G4E, PLA2G4A)
* PLA2G4D group -> Arachidonate
* PLD2/PLD1 -> SPHK1/SPHK2
* PLD2/PLD1 -> Phosphatidate
* Phosphatidate -> PIP5K1B/PIP5K1A/PIP5K1C; PLPP1 group (PLPP1, PLPP2, 102991729 [PLPP1_2_3], 102994990 [PLPP1_2_3])
* PLPP1 group -> Diacylglycerol
* PIP5K1B/PIP5K1A/PIP5K1C -> 1-Phosphatidyl-D-myo-inositol 4,5-bisphosphate
* 1-Phosphatidyl-D-myo-inositol 4,5-bisphosphate --- SCIN/GSN (indirect effect)
* 1-Phosphatidyl-D-myo-inositol 4,5-bisphosphate -> WAS
* WAS -> ACTR2 group (ACTR2, ACTR3B, ARPC5, ARPC5L, ARPC4, ARPC3, ARPC1B, ARPC1A, ARPC2, 102981282 [ACTR3], 102984528 [ACTR3], 102997003 [ARPC5], 102986342 [ARPC1A_B], 102994582 [ARPC1A_B], 102991986 [ARPC2], 102994479 [ARPC2])
* SPHK1/SPHK2 -> Sphingosine 1-phosphate
* 102990877 [FCGR3] --- SYK
* 102990877 [FCGR3] --- CRKL/CRK (indirect effect)
* SYK -> PIK3CB group; PLCG1/PLCG2 (phosphorylation)
* SYK -> PLD2/PLD1; 112067148 [ARF6]; VAV2/VAV1/VAV3 (indirect effect)
* 112067148 [ARF6] -> PLD2/PLD1; PIP5K1B/PIP5K1A/PIP5K1C
* VAV2/VAV1/VAV3 -> RAC1/RAC2/102979195 [RAC1]
* VAV2/VAV1/VAV3 -> CDC42 (indirect effect)
* CDC42 -> the complex of WAS + VASP
* RAC1/RAC2/102979195 [RAC1] -> PIP5K1B/PIP5K1A/PIP5K1C; PAK1/102978005 [PAK1]
* RAC1/RAC2/102979195 [RAC1] -> WASF1/WASF2/WASF3; 112067148 [ARF6] (indirect effect)
* WASF1/WASF2/WASF3 -> ACTR2 group
* PAK1/102978005 [PAK1] -> LIMK1/LIMK2 (phosphorylation)
* LIMK1/LIMK2 -| CFL2 group (CFL2, 102977902 [CFL], 102982650 [CFL], 112067442 [CFL]) (phosphorylation)
* CRKL/CRK -> DOCK1 (binding/association)
* DOCK1 -> RAC1/RAC2/102979195 [RAC1]
* 112062432 [FCGR2A] --- SYK
* 112062432 [FCGR2A] --- CRKL/CRK (indirect effect)
* 102983864 [FCGR2B] --- INPP5D/INPPL1
* LAT --- PIK3CB group
* Calcium cation -> PRKCA/PRKCB/PRKCG; SCIN/GSN
* PRKCA/PRKCB/PRKCG -> NCF1
* ASAP2/ASAP3/102973503 [ASAP] -> 112067148 [ARF6]

Genes:
* 102973503: arf-GAP with SH3 domain, ANK repeat and PH domain-containing protein 1 [K12488]
* VAV2 (102973743): guanine nucleotide exchange factor VAV2 [K05730]
* PIP5K1B (102973790): phosphatidylinositol 4-phosphate 5-kinase type-1 beta [K00889; EC 2.7.1.68]
* MARCKSL1 (102974288): MARCKS-related protein [K13536]
* PRKCB (102974383): protein kinase C beta type [K19662; EC 2.7.11.13]
* PRKCA (102974888): protein kinase C alpha type [K02677; EC 2.7.11.13]
* PLPP1 (102975027): phospholipid phosphatase 1 isoform X3 [K01080; EC 3.1.3.4, 3.1.3.113, 3.1.3.114, 3.1.3.115]
* PIK3R3 (102975555): phosphatidylinositol 3-kinase regulatory subunit gamma [K02649]
* ARPC4 (102975714): actin-related protein 2/3 complex subunit 4 [K05755]
* CDC42 (102975958): cell division control protein 42 homolog isoform X1 [K04393]
* WASF2 (102976265): actin-binding protein WASF2 [K05748]
* VAV1 (102976346): proto-oncogene vav [K05730]
* SCIN (102976827): scinderin isoform X1 [K05768]
* RPS6KB2 (102976885): ribosomal protein S6 kinase beta-2 isoform X1 [K04688; EC 2.7.11.1]
* AKT3 (102976971): RAC-gamma serine/threonine-protein kinase isoform X3 [K04456; EC 2.7.11.1]
* PIK3CB (102977108): phosphatidylinositol 4,5-bisphosphate 3-kinase catalytic subunit beta isoform [K00922; EC 2.7.1.153]
* GSN (102977222): gelsolin isoform X1 [K05768]
* HCK (102977689): tyrosine-protein kinase HCK isoform X1 [K08893; EC 2.7.10.2]
* LAT (102977886): linker for activation of T-cells family member 1 isoform X1 [K07362]
* 102977902: cofilin-1 isoform X2 [K05765]
* 102978005: LOW QUALITY PROTEIN: serine/threonine-protein kinase PAK 1-like [K04409; EC 2.7.11.1]
* WASF3 (102978208): actin-binding protein WASF3 isoform X1 [K06083]
* PLD2 (102978946): phospholipase D2 isoform X1 [K01115; EC 3.1.4.4]
* PIK3CD (102978952): phosphatidylinositol 4,5-bisphosphate 3-kinase catalytic subunit delta isoform [K00922; EC 2.7.1.153]
* AMPH (102978953): amphiphysin [K12562]
* 102979195: rho-related BTB domain-containing protein 2 [K04392]
* ASAP2 (102979871): arf-GAP with SH3 domain, ANK repeat and PH domain-containing protein 2 isoform X1 [K12488]
* WASF1 (102980332): actin-binding protein WASF1 isoform X3 [K05753]
* 102981282: LOW QUALITY PROTEIN: actin-related protein 3-like [K18584]
* AKT1 (102981524): RAC-alpha serine/threonine-protein kinase isoform X1 [K04456; EC 2.7.11.1]
* DOCK1 (102981826): dedicator of cytokinesis protein 1 [K13708]
* ASAP3 (102982090): arf-GAP with SH3 domain, ANK repeat and PH domain-containing protein 3 [K12488]
* VASP (102982276): vasodilator-stimulated phosphoprotein isoform X1 [K06274]
* 102982526: myc box-dependent-interacting protein 1 [K12562]
* NCF1 (102982542): neutrophil cytosol factor 1 isoform X2 [K08011]
* 102982650: cofilin-1-like [K05765]
* SPHK1 (102982912): LOW QUALITY PROTEIN: sphingosine kinase 1 [K04718; EC 2.7.1.91]
* PLA2G4D (102983188): cytosolic phospholipase A2 delta isoform X1 [K16342; EC 3.1.1.4]
* PLCG2 (102983230): 1-phosphatidylinositol 4,5-bisphosphate phosphodiesterase gamma-2 [K05859; EC 3.1.4.11]
* ACTR2 (102983608): actin-related protein 2 isoform X2 [K17260]
* PLA2G4F (102983681): LOW QUALITY PROTEIN: cytosolic phospholipase A2 zeta [K16342; EC 3.1.1.4]
* PRKCG (102983841): protein kinase C gamma type [K19663; EC 2.7.11.13]
* 102983864: low affinity immunoglobulin gamma Fc region receptor II isoform X1 [K12560]
* GAB2 (102984031): GRB2-associated-binding protein 2 isoform X1 [K08091]
* PLA2G4E (102984239): cytosolic phospholipase A2 epsilon isoform X2 [K16342; EC 3.1.1.4]
* ARPC3 (102984263): actin-related protein 2/3 complex subunit 3 [K05756]
* PRKCD (102984279): protein kinase C delta type isoform X1 [K06068; EC 2.7.11.13]
* MAPK1 (102984305): mitogen-activated protein kinase 1 [K04371; EC 2.7.11.24]
* 102984528: actin-related protein 3 isoform X1 [K18584]
* LYN (102984630): tyrosine-protein kinase Lyn isoform X1 [K05854; EC 2.7.10.2]
* PLA2G4A (102985111): cytosolic phospholipase A2 isoform X1 [K16342; EC 3.1.1.4]
* PIK3CA (102986098): phosphatidylinositol 4,5-bisphosphate 3-kinase catalytic subunit alpha isoform [K00922; EC 2.7.1.153]
* LIMK1 (102986111): LIM domain kinase 1 [K05743; EC 2.7.11.1]
* PLD1 (102986218): phospholipase D1 [K01115; EC 3.1.4.4]
* 102986342: LOW QUALITY PROTEIN: actin-related protein 2/3 complex subunit 1A-like [K05757]
* ARPC5 (102987316): actin-related protein 2/3 complex subunit 5 [K05754]
* RAF1 (102987866): RAF proto-oncogene serine/threonine-protein kinase isoform X2 [K04366; EC 2.7.11.1]
* PIP5K1A (102988075): phosphatidylinositol 4-phosphate 5-kinase type-1 alpha isoform X3 [K00889; EC 2.7.1.68]
* VAV3 (102988564): guanine nucleotide exchange factor VAV3 [K05730]
* PTPRC (102988604): receptor-type tyrosine-protein phosphatase C [K06478; EC 3.1.3.48]
* PRKCE (102988770): protein kinase C epsilon type [K18050; EC 2.7.11.13]
* WAS (102988824): actin nucleation-promoting factor WAS [K05747]
* MAPK3 (102989074): mitogen-activated protein kinase 3 [K04371; EC 2.7.11.24]
* 102990087: RAC-beta serine/threonine-protein kinase [K04456; EC 2.7.11.1]
* CRKL (102990100): crk-like protein [K04438]
* LIMK2 (102990180): LIM domain kinase 2 isoform X1 [K05744; EC 2.7.11.1]
* RAC1 (102990276): ras-related C3 botulinum toxin substrate 1 isoform X2 [K04392]
* RPS6KB1 (102990399): ribosomal protein S6 kinase beta-1 isoform X1 [K04688; EC 2.7.11.1]
* RAC2 (102990552): ras-related C3 botulinum toxin substrate 2 isoform X1 [K07860]
* PIP5K1C (102990690): phosphatidylinositol 4-phosphate 5-kinase type-1 gamma isoform X1 [K00889; EC 2.7.1.68]
* 102990877: low affinity immunoglobulin gamma Fc region receptor III-A isoform X1 [K06463]
* MYO10 (102991058): unconventional myosin-X isoform X1 [K12559]
* PIK3R1 (102991192): phosphatidylinositol 3-kinase regulatory subunit alpha isoform X2 [K02649]
* DNM2 (102991476): dynamin-2 [K23484; EC 3.6.5.5]
* 102991729: phospholipid phosphatase 3 isoform X1 [K01080; EC 3.1.3.4, 3.1.3.113, 3.1.3.114, 3.1.3.115]
* PIK3R2 (102991779): phosphatidylinositol 3-kinase regulatory subunit beta [K02649]
* 102991986: actin-related protein 2/3 complex subunit 2 [K05758]
* MAP2K1 (102992191): dual specificity mitogen-activated protein kinase kinase 1 [K04368; EC 2.7.12.2]
* CFL2 (102992270): cofilin-2 isoform X2 [K05765]
* PLCG1 (102992700): 1-phosphatidylinositol 4,5-bisphosphate phosphodiesterase gamma-1 isoform X1 [K01116; EC 3.1.4.11]
* PAK1 (102992923): serine/threonine-protein kinase PAK 1 [K04409; EC 2.7.11.1]
* SYK (102993186): tyrosine-protein kinase SYK [K05855; EC 2.7.10.2]
* INPPL1 (102993697): phosphatidylinositol 3,4,5-trisphosphate 5-phosphatase 2 isoform X1 [K15909; EC 3.1.3.86]
* PLPP2 (102994205): LOW QUALITY PROTEIN: phospholipid phosphatase 2 [K01080; EC 3.1.3.4, 3.1.3.113, 3.1.3.114, 3.1.3.115]
* CRK (102994214): adapter molecule crk isoform X1 [K04438]
* 102994479: actin-related protein 2/3 complex subunit 2 [K05758]
* INPP5D (102994496): phosphatidylinositol 3,4,5-trisphosphate 5-phosphatase 1 [K03084; EC 3.1.3.86]
* SPHK2 (102994529): sphingosine kinase 2 isoform X1 [K04718; EC 2.7.1.91]
* 102994582: LOW QUALITY PROTEIN: actin-related protein 2/3 complex subunit 1A-like [K05757]
* ACTR3B (102994897): actin-related protein 3B isoform X1 [K18584]
* 102994990: phospholipid phosphatase 3-like [K01080; EC 3.1.3.4, 3.1.3.113, 3.1.3.114, 3.1.3.115]
* ARPC5L (102995014): actin-related protein 2/3 complex subunit 5-like protein [K05754]
* ARPC1B (102995811): actin-related protein 2/3 complex subunit 1B isoform X2 [K05757]
* ARPC1A (102996647): actin-related protein 2/3 complex subunit 1A isoform X3 [K05757]
* 102997003: LOW QUALITY PROTEIN: actin-related protein 2/3 complex subunit 5-like [K05754]
* MARCKS (112062101): myristoylated alanine-rich C-kinase substrate [K12561]
* 112062432: low affinity immunoglobulin gamma Fc region receptor II-like [K06472]
* ARPC2 (112065100): LOW QUALITY PROTEIN: actin-related protein 2/3 complex subunit 2 [K05758]
* 112067148: ADP-ribosylation factor 6 isoform X2 [K07941]
* 112067442: cofilin-1 [K05765]
* 114484958: dynamin-2-like [K23484; EC 3.6.5.5]
* BIN1 (114487309): myc box-dependent-interacting protein 1 [K12562]

Compounds on the reference map, across all species:
Calcium cation; Diacylglycerol; Arachidonate; Phosphatidate; D-myo-Inositol 1,4,5-trisphosphate; 1-Phosphatidyl-D-myo-inositol 4,5-bisphosphate; Phosphatidylinositol-3,4,5-trisphosphate; Sphingosine 1-phosphate

This pathway is Fc gamma R-mediated phagocytosis - Physeter macrocephalus (sperm whale).
KEGG pathway pcad04666
Class: Organismal Systems > Immune system

Phagocytosis plays an essential role in host-defense mechanisms through the uptake and destruction of infectious pathogens. Specialized cell types including macrophages, neutrophils, and monocytes take part in this process in higher organisms. After opsonization with antibodies (IgG), foreign extracellular materials are recognized by Fc gamma receptors. Cross-linking of Fc gamma receptors initiates a variety of signals mediated by tyrosine phosphorylation of multiple proteins, which lead through the actin cytoskeleton rearrangements and membrane remodeling to the formation of phagosomes. Nascent phagosomes undergo a process of maturation that involves fusion with lysosomes. The acquisition of lysosomal proteases and release of reactive oxygen species are crucial for digestion of engulfed materials in phagosomes.

Related pathways:
* Calcium signaling pathway; Lysosome; Endocytosis; Regulation of actin cytoskeleton
